Enzyme: Phkg2
Organism: Rattus norvegicus (translated from human by orthology)
Modification: phosphorylation
Protein name: Phosphorylase b kinase gamma catalytic chain, liver/testis isoform

Substrates and sites (the sources may list a subunit or partner of the modifying enzyme):
1. Phkg1: Ser31 [HPRD, PhosphoSite, phosphoELM]